Organism: Rattus norvegicus (translated from human by orthology)
Evidence: text mining, prediction, high-throughput screens or automatic expansion of pathway diagrams; not curated as such by hand

Text-mined or predicted regulation:
E2f4 regulates transcription of [this gene product] [HTRIdb, PAZAR, DoRothEA confidence D; PMID 17531812]
Transcription factors without a cited paper, each regulates transcription of [this gene product]: A0A8I5ZMQ8, Egr1, Esr1, Foxa1, Gata2, Hnf4a [PAZAR, DoRothEA confidence D]; Kmt2a [ARACNe-GTEx, ReMap, DoRothEA confidence C]; Rara [ReMap, DoRothEA confidence D]

Target: L3mbtl3
Identifier: A0A8I5ZZG3